pentose phosphate pathway

Organism: Malus domestica
Source: MdomesticaCyc enzyme list, placed on PMN pathways by enzyme name (computationally predicted pathway/genome database)

Identifier: PENTOSE-P-PWY
Synonyms: pentose shunt; hexose monophosphate shunt; phosphogluconate pathway; superpathway of oxidative and non-oxidative branches of pentose phosphate pathway
Pathway class: Pentose Phosphate Pathways
Sub-pathways: pentose phosphate pathway (non-oxidative branch); pentose phosphate pathway (oxidative branch) I
Evidence in the reference record: computational

Summary (from the reference record of this pathway):
General Information: The pentose phosphate pathway is an alternative way of oxidizing glucose. This oxidation is coupled with NADPH synthesis. The pathway has two primary reaction sequences: the pentose phosphate pathway (oxidative branch) I and the pentose phosphate pathway (non-oxidative branch). In the former, β-D-glucose 6-phosphate is oxidized to D-ribulose 5-phosphate; this step is the source of reducing equivalents for biosynthesis reactions in the shape of NADPH. The subsequent non-oxidative portion represents a series of transaldolase and transketolase reactions, in which D-ribulose 5-phosphate is converted into β-D-fructofuranose 6-phosphate and D-glyceraldehyde 3-phosphate. As a result this pathway is a source of reducing power and is also important for the conversion of hexoses to pentoses. This pathway is usually understood to be cytosolic. However, it was shown in spinach that the complete set of pentose phosphate pathway enzymes could be found in the chloroplasts of leaf cells, whereas only enzymes covering the first two steps of the pathway could be found in the cytosol [PMID 12228497].

Steps:
[pentose phosphate pathway (oxidative branch) I]
1. D-glucopyranose 6-phosphate + NADP+ => 6-phospho D-glucono-1,5-lactone + NADPH + H+ (EC 1.1.1.49; GLU6PDEHYDROG-RXN)
   enzyme: NADP+-dependent glucose-6-phosphate dehydrogenase, encoded by MD04G1016000, MD04G1189800, MD09G1017200, MD09G1126100, MD13G1122800, MD16G1123600, MD17G1017900
2. 6-phospho D-glucono-1,5-lactone + H2O => H+ + D-gluconate 6-phosphate (EC 3.1.1.31; 6PGLUCONOLACT-RXN)
   enzyme: 6-phosphogluconolactonase, encoded by MD01G1226300, MD07G1296700, MD13G1060200, MD16G1059500
3. D-gluconate 6-phosphate + NADP+ => D-ribulose 5-phosphate + CO2 + NADPH (EC 1.1.1.44; RXN-9952)
   enzyme: 6-phosphogluconate dehydrogenase, decarboxylating, encoded by MD06G1098700, MD06G1098800, MD09G1078700, MD14G1117900, MD17G1068900
[pentose phosphate pathway (non-oxidative branch)]
4. D-ribulose 5-phosphate <=> D-xylulose 5-phosphate (EC 5.1.3.1; RIBULP3EPIM-RXN)
   enzyme: ribulose-phosphate 3-epimerase, encoded by MD06G1196800, MD09G1013300, MD14G1203700, MD17G1014000
5. D-ribulose 5-phosphate <=> D-ribose 5-phosphate (EC 5.3.1.6; RIB5PISOM-RXN)
   enzyme: ribose-5-phosphate isomerase, encoded by MD04G1222500, MD10G1240700, MD12G1237200, MD12G1238600, MD13G1028000, MD16G1030900
6. D-ribose 5-phosphate + D-xylulose 5-phosphate <=> D-sedoheptulose 7-phosphate + D-glyceraldehyde 3-phosphate (EC 2.2.1.1; 1TRANSKETO-RXN)
   enzyme: transketolase, encoded by MD02G1207200, MD07G1119500
   follows step 4
7. D-sedoheptulose 7-phosphate + D-glyceraldehyde 3-phosphate <=> β-D-fructofuranose 6-phosphate + D-erythrose 4-phosphate (EC 2.2.1.2; TRANSALDOL-RXN)
   enzyme: transaldolase, encoded by MD02G1207200, MD06G1067000, MD07G1119500, MD13G1131400, MD16G1141700
8. D-erythrose 4-phosphate + D-xylulose 5-phosphate <=> β-D-fructofuranose 6-phosphate + D-glyceraldehyde 3-phosphate (EC 2.2.1.1; 2TRANSKETO-RXN)
   enzyme: transketolase, encoded by MD02G1207200, MD07G1119500

Genes (31): MD04G1016000, MD04G1189800, MD09G1017200, MD09G1126100, MD13G1122800, MD16G1123600, MD17G1017900, MD01G1226300, MD07G1296700, MD13G1060200, MD16G1059500, MD06G1098700, MD06G1098800, MD09G1078700, MD14G1117900, MD17G1068900, MD06G1196800, MD09G1013300, MD14G1203700, MD17G1014000, MD04G1222500, MD10G1240700, MD12G1237200, MD12G1238600, MD13G1028000, MD16G1030900, MD02G1207200, MD07G1119500, MD06G1067000, MD13G1131400, MD16G1141700
